EMBL GEMs Nocardiopsis dassonvillei subsp dassonvillei DSM 43111: Central Metabolism
Organism: Nocardiopsis dassonvillei subsp dassonvillei DSM 43111
5 reactions and 9 genes.
The model file names no subsystems; reactions are grouped by the subsystem or pathway that their identifiers have in BiGG, VMH, KEGG or MetaCyc, so a group may be only a fragment of its pathway.

reaction | equation | compartment | EC | gene rule | PMID
Fumarate reductase / succinate dehydrogenase (irreversible) (periplasmic, membrane potential dissipating) | Menaquinone 8 [cytosol] + Succinate [cytosol] + 2 H+ [periplasm] → Fumarate [cytosol] + 2 H+ [cytosol] + Menaquinol 8 [cytosol] | several | - | ACSUPP_RS16385 [WP_013154925_1] and ACSUPP_RS16380 [WP_013154926_1] and WP_071622727.1 | -
Glycerol-3-phosphate dehydrogenase (FAD) | FAD + Glycerol 3-phosphate → Dihydroxyacetone phosphate + FADH2 | cytosol | 1.1.99.5 | WP_013154657.1 | -
Isobutyryl-CoA mutase | Butanoyl-CoA ⇌ Isobutyryl-CoA | cytosol | 5.4.99.13 | icmB [WP_013151118_1] and WP_013151418.1 | -
Inositol 2-dehydrogenase | Myo-Inositol + NAD+ → H+ + NADH + 2-Inosose | cytosol | 1.1.1.18 | ACSUPP_RS25640 [WP_013153066_1] or ACSUPP_RS12325 [WP_013155691_1] | -
Pyruvate,phosphate dikinase. | ATP + Phosphate + Pyruvate → AMP + H+ + Phosphoenolpyruvate + Diphosphate | cytosol | 2.7.9.1 | WP_013151797.1 | -